PRKAR1A: predicted functional interactions
Reactome functional interaction network. Organism: Homo sapiens.

- PRKAR1A has a predicted functional interaction (classifier score) with AKAP7 (0.88), AKT1 (0.91), PAK2 (0.92), PRKCI (0.91).